Glycolysis in Acidipropionibacterium virtanenii

Class: Carbohydrate degradation. Proteins placed by automatic annotation (unreviewed entries).

Sub-pathway: D-glyceraldehyde 3-phosphate and glycerone phosphate from D-glucose
Step 2 of 4: glucose-6-phosphate isomerase (EC 5.3.1.9). Genes: pgi (JS278_02660, A0A344UWZ9)
  alpha-D-glucose 6-phosphate = beta-D-fructose 6-phosphate [RHEA:11816]
Step 3 of 4: diphosphate--fructose-6-phosphate 1-phosphotransferase (EC 2.7.1.90). Genes: pfp (JS278_01740, A0A344UUF5)
  beta-D-fructose 6-phosphate + diphosphate = beta-D-fructose 1,6-bisphosphate + phosphate + H(+) [RHEA:13613]
Step 3 of 4: 6-phosphofructokinase (EC 2.7.1.11). Genes: pfkA (JS278_00202, A0A344UQ51), pfkA2 (JS278_03070, A0A344UY56)
  beta-D-fructose 6-phosphate + ATP = beta-D-fructose 1,6-bisphosphate + ADP + H(+) [RHEA:16109]
Step 4 of 4: fructose-bisphosphate aldolase (EC 4.1.2.13). Genes: fba (JS278_02525, A0A344UWL5)
  beta-D-fructose 1,6-bisphosphate = D-glyceraldehyde 3-phosphate + dihydroxyacetone phosphate [RHEA:14729]

Sub-pathway: D-glyceraldehyde 3-phosphate from glycerone phosphate
Step 1 of 1: triose-phosphate isomerase (EC 5.3.1.1). Genes: tpiA (JS278_02007, A0A344UV63)
  D-glyceraldehyde 3-phosphate = dihydroxyacetone phosphate [RHEA:18585]

Sub-pathway: pyruvate from D-glyceraldehyde 3-phosphate
Step 2 of 5: phosphoglycerate kinase (EC 2.7.2.3). Genes: pgk (JS278_02008, A0A344UV64)
  (2R)-3-phosphoglycerate + ATP = (2R)-3-phospho-glyceroyl phosphate + ADP [RHEA:14801]
Step 3 of 5: phosphoglycerate mutase (2,3-diphosphoglycerate-dependent) (EC 5.4.2.11); phosphoglycerate mutase (2,3-diphosphoglycerate-independent) (EC 5.4.2.12). Genes: gpmA (JS278_02517, A0A344UWK7)
  (2R)-2-phosphoglycerate = (2R)-3-phosphoglycerate [RHEA:15901]
Step 4 of 5: phosphopyruvate hydratase (EC 4.2.1.11). Genes: eno_1 (JS278_02319, A0A344UW13), eno_2 (JS278_02673, A0A344UX11)
  (2R)-2-phosphoglycerate = phosphoenolpyruvate + H2O [RHEA:10164]
Step 5 of 5: pyruvate kinase (EC 2.7.1.40). Genes: pyk (JS278_02029, A0A344UV84)
  pyruvate + ATP = phosphoenolpyruvate + ADP + H(+) [RHEA:18157]

Not placed at a step:
Other members. Genes: fda (JS278_02586, A0A344UWS6)
